Flavobacterium_frigidarium_S26_bc22__testmultiplegenomes.RAST.fbamodel (TheMEMOLab/SalmonMicrobialGenomeAtlas_SMGA): Phenylalanine, tyrosine and tryptophan biosynthesis
Organism: Flavobacterium frigidarium
18 reactions and 16 genes.
The model file names no subsystems; reactions are grouped by the subsystem or pathway that their identifiers have in BiGG, VMH, KEGG or MetaCyc, so a group may be only a fragment of its pathway.

1. ATP:shikimate 3-phosphotransferase, EC 2.7.1.71
   ATP + Shikimate → ADP + H+ + 3-phosphoshikimate  (cytosol_0)
   Genes: Flavobacterium_frigidarium_S26_bc22__testmultiplegenomes.RAST.CDS.870

2. Phosphoenolpyruvate 3 phosphoshikimate 5 O 1 carboxyvinyl transferase, EC 2.5.1.19
   Phosphoenolpyruvate + 3-phosphoshikimate ⇌ Phosphate + 5-O--1-Carboxyvinyl-3-phosphoshikimate  (cytosol_0)
   Genes: Flavobacterium_frigidarium_S26_bc22__testmultiplegenomes.RAST.CDS.1204

3. 5 O 1 Carboxyvinyl 3 phosphoshikimate phosphate lyase chorismate forming, EC 4.2.3.5
   5-O--1-Carboxyvinyl-3-phosphoshikimate → Phosphate + Chorismate  (cytosol_0)
   Genes: Flavobacterium_frigidarium_S26_bc22__testmultiplegenomes.RAST.CDS.397

4. Chorismate pyruvate-lyase (amino-accepting), EC 4.1.3.27
   L-Glutamine + Chorismate → Pyruvate + L-Glutamate + H+ + Anthranilate  (cytosol_0)
   Genes: Flavobacterium_frigidarium_S26_bc22__testmultiplegenomes.RAST.CDS.2919 and Flavobacterium_frigidarium_S26_bc22__testmultiplegenomes.RAST.CDS.2920

5. N 5 Phospho D ribosylanthranilate pyrophosphate phosphoribosyl transferase, EC 2.4.2.18
   Anthranilate + PRPP → PPi + H+ + N-5-phosphoribosyl-anthranilate  (cytosol_0)
   Genes: Flavobacterium_frigidarium_S26_bc22__testmultiplegenomes.RAST.CDS.2918

6. N-(5-Phospho-beta-D-ribosyl)anthranilate ketol-isomerase, EC 5.3.1.24
   N-5-phosphoribosyl-anthranilate ⇌ 1-(2-carboxyphenylamino)-1-deoxyribulose 5-phosphate  (cytosol_0)
   Genes: Flavobacterium_frigidarium_S26_bc22__testmultiplegenomes.RAST.CDS.2915

7. 1 2 Carboxyphenylamino 1 deoxy D ribulose 5 phosphate carboxy lyasecyclizing, EC 4.1.1.48
   H+ + 1-(2-carboxyphenylamino)-1-deoxyribulose 5-phosphate → H2O + CO2 + Indoleglycerol phosphate  (cytosol_0)
   Genes: Flavobacterium_frigidarium_S26_bc22__testmultiplegenomes.RAST.CDS.2916

8. 1S 2R 1 C indol 3 ylglycerol 3 phosphate D glyceraldehyde 3 phosphate lyase, EC 4.1.2.8, 4.2.1.20
   Indoleglycerol phosphate ⇌ Glyceraldehyde3-phosphate + indol  (cytosol_0)
   Genes: Flavobacterium_frigidarium_S26_bc22__testmultiplegenomes.RAST.CDS.2914 and Flavobacterium_frigidarium_S26_bc22__testmultiplegenomes.RAST.CDS.2912

9. L serine hydro lyase adding indole L tryptophan forming, EC 4.2.1.122, 4.2.1.20
   L-Serine + indol → H2O + L-Tryptophan  (cytosol_0)
   Genes: Flavobacterium_frigidarium_S26_bc22__testmultiplegenomes.RAST.CDS.2914 and Flavobacterium_frigidarium_S26_bc22__testmultiplegenomes.RAST.CDS.2912

10. Chorismate pyruvatemutase, EC 5.4.99.5
   Chorismate → Prephenate  (cytosol_0)
   Genes: Flavobacterium_frigidarium_S26_bc22__testmultiplegenomes.RAST.CDS.1212 or Flavobacterium_frigidarium_S26_bc22__testmultiplegenomes.RAST.CDS.1215

11. Prephenate:NAD+ oxidoreductase(decarboxylating), EC 1.3.1.12
   NAD + Prephenate → NADH + CO2 + p-hydroxyphenylpyruvate  (cytosol_0)
   Genes: Flavobacterium_frigidarium_S26_bc22__testmultiplegenomes.RAST.CDS.1213 or Flavobacterium_frigidarium_S26_bc22__testmultiplegenomes.RAST.CDS.1204

12. Prephenate:NADP+ oxidoreductase(decarboxylating), EC 1.3.1.13
   NADP + Prephenate → NADPH + CO2 + p-hydroxyphenylpyruvate  (cytosol_0)
   Genes: Flavobacterium_frigidarium_S26_bc22__testmultiplegenomes.RAST.CDS.1213

13. prephenate hydro lyase decarboxylating phenylpyruvate forming, EC 4.2.1.51, 4.2.1.91
   H+ + Prephenate → H2O + CO2 + Phenylpyruvate  (cytosol_0)
   Genes: Flavobacterium_frigidarium_S26_bc22__testmultiplegenomes.RAST.CDS.1212 or Flavobacterium_frigidarium_S26_bc22__testmultiplegenomes.RAST.CDS.1215

14. chorismate pyruvate lyase amino accepting anthranilate forming, EC 4.1.3.27
   NH3 + Chorismate → H2O + Pyruvate + H+ + Anthranilate  (cytosol_0)
   Genes: Flavobacterium_frigidarium_S26_bc22__testmultiplegenomes.RAST.CDS.2919 and Flavobacterium_frigidarium_S26_bc22__testmultiplegenomes.RAST.CDS.2920

15. Shikimate NADP plus 3 oxidoreductase, EC 1.1.1.25, 1.1.1.282
   NADP + Shikimate ⇌ NADPH + H+ + 3-Dehydroshikimate  (cytosol_0)
   Genes: Flavobacterium_frigidarium_S26_bc22__testmultiplegenomes.RAST.CDS.2760

16. Phosphoenolpyruvate D erythrose 4 phosphate C 1 carboxyvinyltransferase phosphate hydrolysing 2 carboxy 2 oxoethyl forming, EC 2.5.1.54, 4.1.2.15
   H2O + Phosphoenolpyruvate + D-Erythrose4-phosphate → Phosphate + DAHP  (cytosol_0)
   Genes: Flavobacterium_frigidarium_S26_bc22__testmultiplegenomes.RAST.CDS.1212

17. 2 Dehydro 3 deoxy D arabino heptonate 7 phosphate phosphate lyase cyclyzing, EC 4.2.3.4
   DAHP → Phosphate + 5-Dehydroquinate  (cytosol_0)
   Genes: Flavobacterium_frigidarium_S26_bc22__testmultiplegenomes.RAST.CDS.3289

18. 3-Dehydroquinate hydro-lyase, EC 4.2.1.10
   5-Dehydroquinate → H2O + 3-Dehydroshikimate  (cytosol_0)
   Genes: Flavobacterium_frigidarium_S26_bc22__testmultiplegenomes.RAST.CDS.932

Genes: Flavobacterium_frigidarium_S26_bc22__testmultiplegenomes.RAST.CDS.2914, Flavobacterium_frigidarium_S26_bc22__testmultiplegenomes.RAST.CDS.2912, Flavobacterium_frigidarium_S26_bc22__testmultiplegenomes.RAST.CDS.870, Flavobacterium_frigidarium_S26_bc22__testmultiplegenomes.RAST.CDS.1213, Flavobacterium_frigidarium_S26_bc22__testmultiplegenomes.RAST.CDS.1204, Flavobacterium_frigidarium_S26_bc22__testmultiplegenomes.RAST.CDS.3289, Flavobacterium_frigidarium_S26_bc22__testmultiplegenomes.RAST.CDS.2919, Flavobacterium_frigidarium_S26_bc22__testmultiplegenomes.RAST.CDS.2920, Flavobacterium_frigidarium_S26_bc22__testmultiplegenomes.RAST.CDS.1212, Flavobacterium_frigidarium_S26_bc22__testmultiplegenomes.RAST.CDS.1215, Flavobacterium_frigidarium_S26_bc22__testmultiplegenomes.RAST.CDS.2760, Flavobacterium_frigidarium_S26_bc22__testmultiplegenomes.RAST.CDS.397, Flavobacterium_frigidarium_S26_bc22__testmultiplegenomes.RAST.CDS.2915, Flavobacterium_frigidarium_S26_bc22__testmultiplegenomes.RAST.CDS.2918, Flavobacterium_frigidarium_S26_bc22__testmultiplegenomes.RAST.CDS.932, Flavobacterium_frigidarium_S26_bc22__testmultiplegenomes.RAST.CDS.2916